Pathway: Mycolic acid biosynthesis - Zobellella sp. DQSA1
KEGG pathway zob00074
Organism: Zobellella sp. DQSA1 (Prokaryotes > Bacteria > other Gammaproteobacteria > Zobellella)
Genes are placed on KEGG's reference pathway by orthology. The organism may not use every step.
Only part of this genome's gene assignments is listed here.
Class: Metabolism > Lipid metabolism

Reactions
Malonyl-CoA + Acyl-carrier protein => Malonyl-[acyl-carrier protein]. Malonyl-CoA + Acyl-carrier protein <=> CoA + Malonyl-[acyl-carrier protein] (R01626, EC 2.3.1.39). Catalysed by [acyl-carrier-protein] S-malonyltransferase: fabD (ACEVBK_09905).
